A KEGG organism pathway
Organism: Azonexus hydrophilus (Prokaryotes > Bacteria > Betaproteobacteria > Azonexus)
Genes are placed on KEGG's reference pathway by orthology. The organism may not use every step.

## Reaction sequence 1 (genes listed for only part of it)
1. D-Erythrose 4-phosphate <=> 4-Phospho-D-erythronate. D-Erythrose 4-phosphate + NAD+ + H2O <=> 4-Phospho-D-erythronate + NADH + H+ (R01825, EC 1.2.1.72). Catalysed by D-erythrose 4-phosphate dehydrogenase: AADV58_04815.
2. 4-Phospho-D-erythronate <=> 2-Oxo-3-hydroxy-4-phosphobutanoate. Reaction R04210. No gene is listed for this step.
3. 2-Oxo-3-hydroxy-4-phosphobutanoate <=> O-Phospho-4-hydroxy-L-threonine. O-Phospho-4-hydroxy-L-threonine + 2-Oxoglutarate <=> 2-Oxo-3-hydroxy-4-phosphobutanoate + L-Glutamate (R05085, EC 2.6.1.52). Catalysed by phosphoserine aminotransferase: serC (AADV58_12960).
4. O-Phospho-4-hydroxy-L-threonine => 2-Amino-3-oxo-4-phosphonooxybutyrate. O-Phospho-4-hydroxy-L-threonine + NAD+ <=> 2-Amino-3-oxo-4-phosphonooxybutyrate + NADH + H+ (R05681, EC 1.1.1.262). Catalysed by 4-hydroxythreonine-4-phosphate dehydrogenase: pdxA (AADV58_16070).
5. 2-Amino-3-oxo-4-phosphonooxybutyrate => 3-Amino-2-oxopropyl phosphate. 2-Amino-3-oxo-4-phosphonooxybutyrate <=> 3-Amino-2-oxopropyl phosphate + CO2 (R07406, EC 1.1.1.262). Catalysed by 4-hydroxythreonine-4-phosphate dehydrogenase: pdxA.
6. 3-Amino-2-oxopropyl phosphate => Pyridoxine phosphate. 3-Amino-2-oxopropyl phosphate + 1-Deoxy-D-xylulose 5-phosphate <=> Pyridoxine phosphate + Orthophosphate + 2 H2O (R05838, EC 2.6.99.2). Catalysed by pyridoxine 5-phosphate synthase: AADV58_09725.
7. Pyridoxine phosphate => Pyridoxal phosphate. Reaction R00278. No gene is listed for this step.

## Further reactions
- O-Phospho-4-hydroxy-L-threonine => 4-Hydroxy-L-threonine. O-Phospho-4-hydroxy-L-threonine + H2O <=> 4-Hydroxy-L-threonine + Orthophosphate (R05086, EC 4.2.3.1). Catalysed by threonine synthase: thrC (AADV58_08700).

This pathway is Vitamin B6 metabolism - Azonexus hydrophilus.
KEGG pathway ahv00750
Class: Metabolism > Metabolism of cofactors and vitamins
